AGORA2 Streptococcus thoraltensis DSM 12221: Peptide metabolism
Organism: Streptococcus thoraltensis DSM 12221
18 reactions and 2 genes.

- L-alanyl-L-aspartate + H2O <=> L-alanine + L-aspartate in the cytosol. Hydrolysis of L-alanyl-L-aspartate (EC 3.4.11.23), encoded by g.29709.CDS.1125 or g.29709.CDS.1456. MetaNetX MNXR63966.
- L-alanyl-L-glutamine + H2O <=> L-alanine + L-glutamine in the cytosol. Hydrolysis of L-alanyl-L-glutamine (EC 3.4.11.23), encoded by g.29709.CDS.1125 or g.29709.CDS.1456. MetaNetX MNXR63967.
- L-alanyl-L-glutamate + H2O <=> L-alanine + L-glutamate in the cytosol. Hydrolysis of L-alanyl-L-glutamate (EC 3.4.11.23), encoded by g.29709.CDS.1125 or g.29709.CDS.1456. MetaNetX MNXR46338.
- L-alanylglycine + H2O <=> L-alanine + Glycine in the cytosol. Hydrolysis of L-alanylglycine (EC 3.4.11.23), encoded by g.29709.CDS.1125 or g.29709.CDS.1456. MetaNetX MNXR63968.
- L-alanyl-L-histidine + H2O <=> L-alanine + L-histidine in the cytosol. Hydrolysis of L-alanyl-L-histidine (EC 3.4.11.23), encoded by g.29709.CDS.1125 or g.29709.CDS.1456. MetaNetX MNXR63969.
- L-alanyl-L-leucine + H2O <=> L-alanine + L-leucine in the cytosol. Hydrolysis of L-alanyl-L-leucine (EC 3.4.11.23), encoded by g.29709.CDS.1125 or g.29709.CDS.1456. MetaNetX MNXR14387.
- L-alanyl-L-threonine + H2O <=> L-alanine + L-threonine in the cytosol. Hydrolysis of L-alanyl-L-threonine (EC 3.4.11.23), encoded by g.29709.CDS.1125 or g.29709.CDS.1456. MetaNetX MNXR80879.
- H2O + L-methionyl-L-alanine <=> L-alanine + L-methionine in the cytosol. Hydrolysis of L-methionyl-L-alanine (EC 3.4.11.23), encoded by g.29709.CDS.1125 or g.29709.CDS.1456. MetaNetX MNXR80876.
- Glycyl-L-methionine + H2O <=> Glycine + L-methionine in the cytosol. Hydrolysis of Glycyl-L-methionine (EC 3.4.11.23), encoded by g.29709.CDS.1125 or g.29709.CDS.1456. MetaNetX MNXR63965.
- Glycyl-L-asparagine + H2O <=> L-asparagine + Glycine in the cytosol. Hydrolysis of Glycyl-L-asparagine (EC 3.4.11.23), encoded by g.29709.CDS.1125 or g.29709.CDS.1456. MetaNetX MNXR63971.
- Glycyl-L-aspartate + H2O <=> L-aspartate + Glycine in the cytosol. Hydrolysis of Glycyl-L-aspartate (EC 3.4.11.23), encoded by g.29709.CDS.1125 or g.29709.CDS.1456. MetaNetX MNXR63975.
- Glycyl-L-glutamine + H2O <=> L-glutamine + Glycine in the cytosol. Hydrolysis of Glycyl-L-glutamine (EC 3.4.11.23), encoded by g.29709.CDS.1125 or g.29709.CDS.1456. MetaNetX MNXR63972.
- Glycyl-L-glutamate + H2O <=> L-glutamate + Glycine in the cytosol. Hydrolysis of Glycyl-L-glutamate (EC 3.4.11.23), encoded by g.29709.CDS.1125 or g.29709.CDS.1456. MetaNetX MNXR63973.
- Glycylleucine + H2O <=> Glycine + L-leucine in the cytosol. Hydrolysis of Glycylleucine (EC 3.4.11.2), encoded by g.29709.CDS.1125 or g.29709.CDS.1456. MetaNetX MNXR100349.
- Glycylphenylalanine + H2O <=> Glycine + L-phenylalanine in the cytosol. Hydrolysis of Glycylphenylalanine (EC 3.4.11.2), encoded by g.29709.CDS.1125 or g.29709.CDS.1456. MetaNetX MNXR100357.
- Glycylproline + H2O <=> Glycine + L-proline in the cytosol. Hydrolysis of Prolylglycine (EC 3.4.13.18), encoded by g.29709.CDS.1125 or g.29709.CDS.1456. MetaNetX MNXR100360.
- Glycyl-L-tyrosine + H2O <=> Glycine + L-tyrosine in the cytosol. Hydrolysis of Glycyl-L-tyrosine (EC 3.4.11.23), encoded by g.29709.CDS.1125 or g.29709.CDS.1456. MetaNetX MNXR29607.
- Gly-Cys + H2O => L-cysteine + Glycine in the cytosol. Gly-Cys aminopeptidase, encoded by g.29709.CDS.1125 or g.29709.CDS.1456. MetaNetX MNXR29604.